fatty acid β-oxidation III (unsaturated, odd number)

Organism: Zea mays Ky21
Source: MaizeGDB_E2P2_Ky21 E2P2 pathway table (computationally predicted pathway/genome database)

Identifier: PWY-5137
Pathway class: Fatty Acid Degradation
Evidence in the reference record: experimental

Summary (from the reference record of this pathway):
When fatty acids that contain a cis-double bond on odd-numbered carbons are processed by short-chain acyl-CoA oxidase, the first enzyme of the peroxisomal/glyoxisomal β-oxidation pathway of plants (see fatty acid β-oxidation II (peroxisome)), they are converted to a (3Z)-3-enoyl-CoA. These compounds must be converted to a (2E)-2-enoyl-CoA before they can be processed further [PMID 11755682]. The conversion is catalyzed by delta-3, delta2-enoyl-CoA isomerase, an activity of the multifunction protein (MFP). Such a monofunctional protein having delta-3, delta2-enoyl-CoA isomerase activity has been isolated from cucumber peroxisomes [PMID 2013292].

Reactions in order:
1. a (3Z)-3-enoyl-CoA => a (2E)-2-enoyl-CoA (EC 5.3.3.8; ENOYL-COA-DELTA-ISOM-RXN)
   enzyme: Delta(3)-Delta(2)-enoyl-CoA isomerase, encoded by Zm00031ab124400, Zm00031ab211610, Zm00031ab247190, Zm00031ab247240, Zm00031ab247250, Zm00031ab270850, Zm00031ab296850, Zm00031ab304630, Zm00031ab351790, Zm00031ab354270, Zm00031ab441470

Genes (11): Zm00031ab124400, Zm00031ab211610, Zm00031ab247190, Zm00031ab247240, Zm00031ab247250, Zm00031ab270850, Zm00031ab296850, Zm00031ab304630, Zm00031ab351790, Zm00031ab354270, Zm00031ab441470
